Fatty acid degradation - Varibaculum cambriense
KEGG pathway vcb00071
Organism: Varibaculum cambriense (Prokaryotes > Bacteria > Actinomycetota > Varibaculum)
Genes are placed on KEGG's reference pathway by orthology. The organism may not use every step.
Class: Metabolism > Lipid metabolism

## Reactions
3-Oxohexanoyl-CoA <=> Butanoyl-CoA + Acetyl-CoA. Acetyl-CoA + Butanoyl-CoA <=> CoA + 3-Oxohexanoyl-CoA (R01177, EC 2.3.1.9). Catalysed by acetyl-CoA C-acetyltransferase: CYK25_002585.
Acetoacetyl-CoA <=> Acetyl-CoA. 2 Acetyl-CoA <=> CoA + Acetoacetyl-CoA (R00238, EC 2.3.1.9). Catalysed by acetyl-CoA C-acetyltransferase: CYK25_002585.
Hexadecanoic acid <=> Palmitoyl-CoA. ATP + Hexadecanoic acid + CoA <=> AMP + Palmitoyl-CoA + Diphosphate (R01280, EC 6.2.1.3). Catalysed by long-chain-fatty-acid---CoA ligase: CYK25_002600, CYK25_004900, CYK25_004930.
Primary alcohol <=> Aldehyde. Primary alcohol + NAD+ <=> Aldehyde + NADH + H+ (R00623, EC 1.1.1.1). Catalysed by acetaldehyde dehydrogenase / alcohol dehydrogenase: CYK25_007740.

## Modules complete in this genome
beta-Oxidation, acyl-CoA synthesis (M00086)
